# Cell cycle organisation > mitosis and meiosis > sister chromatid separation > cohesin regulator complex > component SMC3/TTN7

Organism: Vanilla planifolia
Source: MapMan bin assignment (PLAZA 5.0)

Genes assigned to this bin (2):
- HPP92_021489
- HPP92_021530

Identifier: 13.3.4.1.2
Parent bin: Cell cycle organisation > mitosis and meiosis > sister chromatid separation > cohesin regulator complex
